Calvin cycle in Magnetofaba australis IT-1

Class: Carbohydrate biosynthesis. Proteins placed by automatic annotation (unreviewed entries).

Member: fructose-bisphosphate aldolase (EC 4.1.2.13). Genes: MAIT1_02438 (A0A1Y2K5N6)
  beta-D-fructose 1,6-bisphosphate = D-glyceraldehyde 3-phosphate + dihydroxyacetone phosphate [RHEA:14729]
